Path2Models BMID000000142483: Glycine, serine and threonine metabolism
Organism: Torulaspora delbrueckii
30 reactions and 28 genes.
The model assigns no subsystems; reactions are grouped by the KEGG pathway of their KEGG reaction, so a group may be only a fragment of its pathway. Arrows are two-way because the pipeline did not curate directions.

reaction | equation | compartment | EC | gene rule | PMID
L-serine hydro-lyase (adding homocysteine; L-cystathionine-forming) | H2O + L-cystathionine dizwitterion <-> homocysteine zwitterion + L-serine | intracellular | 4.2.1.22 | CYS4 | -
Trimethylaminoacetate:L-homosysteine S-methyltransferase | homocysteine zwitterion + betaine <-> N,N-dimethylglycine zwitterion + L-methionine zwitterion | intracellular | 2.1.1.5 | MET6 or TDEL0E00240 or TDEL0E05690 | -
L-Serine:glyoxylate aminotransferase | L-serine + glyoxylate <-> glycine + 3-hydroxypyruvate | intracellular | 2.6.1.45 | AGX1 or SHM2 or SHM1 | -
L-Allothreonine acetaldehyde-lyase | glycine + acetaldehyde <-> L-allothreonine zwitterion | intracellular | 4.1.2.48, 4.1.2.49, 4.1.2.5 | GLY1 | -
5,10-Methylenetetrahydrofolate:glycine hydroxymethyltransferase | (6R)-5,10-methylenetetrahydrofolate + H2O + glycine <-> L-serine + (6S)-5,6,7,8-tetrahydrofolate | intracellular | 2.1.2.1 | SHM2 or SHM1 or GCV1 | -
L-Serine:pyruvate aminotransferase | pyruvate + L-serine <-> L-alanine zwitterion + 3-hydroxypyruvate | intracellular | 2.6.1.51 | AGX1 | -
O-phospho-L-serine phosphohydrolase | H2O + O-phospho-L-serine <-> L-serine + phosphate | intracellular | 3.1.3.2, 3.1.3.26, 3.1.3.3, 3.1.3.8 | SER2 | -
L-serine ammonia-lyase | NH4(+) + pyruvate <-> L-serine | intracellular | 4.2.1.13, 4.3.1.15, 4.3.1.17, 4.3.1.19 | ILV1 | -
CDP-diacylglycerol:L-serine 3-phosphatidyltransferase | H(+) + CMP + 3-sn-phosphatidyl-L-serine <-> a CDP-diacylglycerol + L-serine | intracellular | 2.7.8.8 | CHO1 | -
L-serine hydro-lyase [adding 1-C-(indol-3-yl)glycerol 3-phosphate; L-tryptophan and glyceraldehyde-3-phosphate-forming] | H2O + D-glyceraldehyde 3-phosphate + L-tryptophan zwitterion <-> L-serine + (1S,2R)-1-C-(indol-3-yl)glycerol 3-phosphate(2-) | intracellular | 4.2.1.20 | TRP5 | -
L-serine hydro-lyase (adding hydrogen sulfide, L-cysteine-forming) | H2O + L-cysteine zwitterion <-> H(+) + L-serine + hydrogen sulfide | intracellular | 4.2.1.22, 4.4.1.1 | CYS4 | -
S-aminomethyldihydrolipoylprotein:(6S)-tetrahydrofolate aminomethyltransferase (ammonia-forming) | NH4(+) + dihydrolipoylprotein + (6R)-5,10-methylenetetrahydrofolate <-> (6S)-5,6,7,8-tetrahydrofolate + S(8)-aminomethyldihydrolipoylprotein | intracellular | 2.1.2.10 | GCV1 or SHM2 or SHM1 | -
glycine:lipoylprotein oxidoreductase (decarboxylating and acceptor-aminomethylating) | CO(2) + S(8)-aminomethyldihydrolipoylprotein <-> glycine + lipoylprotein | intracellular | 1.4.4.2 | GCV2 | -
L-threonine acetaldehyde-lyase (glycine-forming) | glycine + acetaldehyde <-> L-threonine zwitterion | intracellular | 4.1.2.48, 4.1.2.5 | GLY1 | -
L-threonine ammonia-lyase (2-oxobutanoate-forming) | NH4(+) + 2-oxobutanoate <-> L-threonine zwitterion | intracellular | 4.3.1.19 | ILV1 | -
O-phospho-L-homoserine phosphate-lyase (adding water;L-threonine-forming) | O-phosphonato-L-homoserine(2-) + H2O <-> L-threonine zwitterion + phosphate | intracellular | 4.2.3.1, 4.2.99.2 | THR4 | -
succinyl-CoA:glycine C-succinyltransferase (decarboxylating) | H(+) + glycine + succinyl-CoA(5-) <-> CoA + CO(2) + 5-aminolevulinate | intracellular | 2.3.1.37 | HEM1 | -
Glycine:2-oxoglutarate aminotransferase | 2-oxoglutarate + glycine <-> glyoxylate + L-glutamate | intracellular | 2.6.1.4, 2.6.1.44 | AGX1 | -
3-Phosphoserine:2-oxoglutarate aminotransferase | 2-oxoglutarate + O-phospho-L-serine <-> 3-phospho-hydroxypyruvate + L-glutamate | intracellular | 2.6.1.52 | SER1 | -
3-Phospho-D-glycerate:NAD+ 2-oxidoreductase | H(+) + NADH(2-) + 3-phospho-hydroxypyruvate <-> 3-phospho-D-glycerate + NAD(+) | intracellular | 1.1.1.95 | TDEL0H01710 | -
2-Phospho-D-glycerate 2,3-phosphomutase | 3-phospho-D-glycerate <-> 2-phospho-D-glycerate | intracellular | 5.4.2.1, 5.4.2.4 | TDEL0B03640 or TDEL0D04510 or GPM1 or SHB17 | -
ATP:(R)-glycerate 3-phosphotransferase | H(+) + 3-phospho-D-glycerate + ADP <-> D-glycerate + ATP | intracellular | 2.7.1.31 | TDA10 | -
L-Homoserine:NAD+ oxidoreductase | H(+) + NADH(2-) + L-aspartate 4-semialdehyde <-> L-homoserine zwitterion + NAD(+) | intracellular | 1.1.1.3 | HOM6 | -
ATP:L-homoserine O-phosphotransferase | H(+) + O-phosphonato-L-homoserine(2-) + ADP <-> ATP + L-homoserine zwitterion | intracellular | 2.7.1.39 | THR1 | -
L-homoserine:NADP+ oxidoreductase | H(+) + L-aspartate 4-semialdehyde + NADPH <-> L-homoserine zwitterion + NADP(+) | intracellular | 1.1.1.3 | HOM6 | -
L-Aspartate-4-semialdehyde:NADP+ oxidoreductase (phosphorylating) | H(+) + 4-phosphonato-L-aspartic acid(2-) + NADPH <-> L-aspartate 4-semialdehyde + NADP(+) + phosphate | intracellular | 1.2.1.11 | HOM2 | -
dihydrolipoylprotein:NAD+ oxidoreductase | H(+) + NADH(2-) + lipoylprotein <-> dihydrolipoylprotein + NAD(+) | intracellular | 1.8.1.4 | LPD1 | -
Glycine:ferricytochrome-c oxidoreductase (deaminating) | H2O + 2 ferricytochrome c + glycine <-> 2 H(+) + NH4(+) + 2 ferrocytochrome c + glyoxylate | intracellular | 1.4.2.1 | AGX1 | -
glycine:oxygen oxidoreductase (deaminating) | H2O + glycine + dioxygen <-> NH4(+) + hydrogen peroxide + glyoxylate | intracellular | 1.4.3.19, 1.4.3.3 | AGX1 | -
ATP:L-aspartate 4-phosphotransferase | ATP + L-aspartate(1-) <-> 4-phosphonato-L-aspartic acid(2-) + ADP | intracellular | 2.7.2.4 | HOM3 | -